A KEGG organism pathway
Organism: Klebsiella pasteurii (Prokaryotes > Bacteria > Enterobacteria > Klebsiella)
The steps and any description are KEGG's general ones. This genome's genes are matched to them by orthology.

Reactions:
* 3-[(3aS,4S,5R,7aS)-5-Hydroxy-7a-methyl-1-oxooctahydro-1H-inden-4-yl]-3-oxopropanoyl-CoA => Acetyl-CoA + (3aS,4S,5R,7aS)-5-Hydroxy-7a-methyl-1-oxooctahydro-1H-indene-4-carboxyl-CoA. 3-[(3aS,4S,5R,7aS)-5-Hydroxy-7a-methyl-1-oxooctahydro-1H-inden-4-yl]-3-oxopropanoyl-CoA + CoA <=> (3aS,4S,5R,7aS)-5-Hydroxy-7a-methyl-1-oxooctahydro-1H-indene-4-carboxyl-CoA + Acetyl-CoA (R13479, EC 2.3.1.16). Catalysed by acetyl-CoA acyltransferase: fadA (LUW96_07840), fadI (LUW96_27295).
* 9-Carboxy-6-methyl-3,7-dioxononanoyl-CoA => Acetyl-CoA + 7-Carboxy-4-methyl-5-oxoheptanoyl-CoA. 9-Carboxy-6-methyl-3,7-dioxononanoyl-CoA + CoA <=> 7-Carboxy-4-methyl-5-oxoheptanoyl-CoA + Acetyl-CoA (R13483, EC 2.3.1.16). Catalysed by acetyl-CoA acyltransferase: fadA, fadI.
* 3,24-Dioxocholest-4-en-26-oyl-CoA => Propanoyl-CoA + 3-Oxochol-4-en-24-oyl-CoA. 3,24-Dioxocholest-4-en-26-oyl-CoA + CoA <=> 3-Oxochol-4-en-24-oyl-CoA + Propanoyl-CoA (R13467, EC 2.3.1.16). Catalysed by acetyl-CoA acyltransferase: fadA, fadI.
* 3,22-Dioxochol-4-en-24-oyl-CoA => Acetyl-CoA + 3-Oxopregnene-20-carboxyl-CoA. 3,22-Dioxochol-4-en-24-oyl-CoA + CoA <=> 3-Oxopregnene-20-carboxyl-CoA + Acetyl-CoA (R13471, EC 2.3.1.16). Catalysed by acetyl-CoA acyltransferase: fadA, fadI.

This pathway is Steroid degradation - Klebsiella pasteurii.
KEGG pathway kpas00984
Class: Metabolism > Xenobiotics biodegradation and metabolism
